Clusters of the STRING functional association network
Organism: Vigna angularis

Mixed, incl. TLC domain-containing protein At5g14285-like, and QUIRKY-like, third C2 domain: A0A0L9TAA9, A0A0L9TAG8, A0A0L9TBA3, A0A0L9TLN6, A0A0L9TUR0, A0A0L9TUS7, A0A0L9U0G1, A0A0L9U5X7, A0A0L9UJK1, A0A0L9USE1, A0A0L9USJ5, A0A0L9VI11, A0A0L9VJW8, A0A0L9VNA3
Mixed, incl. TLC domain-containing protein At5g14285-like, and Transcription factor LUX/BOA-like: A0A0L9TAA9, A0A0L9TLN6, A0A0L9TUR0, A0A0L9U0G1, A0A0L9VI11, A0A0L9VNA3
Prp19 complex, and mRNA Splicing - Major Pathway: A0A0L9T4S4, A0A0L9T7W1, A0A0L9T997, A0A0L9TEZ4, A0A0L9TGE2, A0A0L9TGX8, A0A0L9THB7, A0A0L9TLR5, A0A0L9TM97, A0A0L9TPU9, A0A0L9TUC0, A0A0L9TZQ2, A0A0L9U069, A0A0L9U0U9, A0A0L9U6H8, A0A0L9UBU0, A0A0L9UCH9, A0A0L9UGR3, A0A0L9UIB9, A0A0L9UKI3, A0A0L9UNR0, A0A0L9UQV9, A0A0L9UR86, A0A0L9URD5, A0A0L9URV1, A0A0L9USZ7, A0A0L9UTB1, A0A0L9UU77, A0A0L9UU98, A0A0L9UWS2, A0A0L9UWV4, A0A0L9UYF9, A0A0L9UYW8, A0A0L9V1C1, A0A0L9V1U5, A0A0L9V2E5, A0A0L9V469, A0A0L9V8K6, A0A0L9VAV7, A0A0L9VBV4, A0A0L9VC17, A0A0L9VCQ0, A0A0L9VDT9, A0A0L9VFK7, A0A0L9VGJ7, A0A0L9VKK7, A0A0L9VPX4, A0A0L9VQ36
Mixed, incl. TLC domain-containing protein At5g14285-like, and Protein of unknown function DUF1644: A0A0L9TAG8, A0A0L9TBA3, A0A0L9TUS7, A0A0L9U5X7, A0A0L9USJ5
Mixed, incl. BTB/POZ domain-containing adapter for CUL3-mediated RhoA degradation protein 1/2/3, and Protein of unknown function DUF1442: A0A0L9T3W3, A0A0L9TR35, A0A0L9U0A2, A0A0L9UPN7, A0A0L9VQU6
Mixed, incl. Acquisition of seed longevity, and Auxin binding: A0A0L9TU96, A0A0L9ULF5, A0A0L9UNP3, A0A0L9UUH2, A0A0L9V0M5
Prp19 complex, and Pre-mRNA-splicing factor SLU7: A0A0L9T4S4, A0A0L9T7W1, A0A0L9T997, A0A0L9TEZ4, A0A0L9THB7, A0A0L9TLR5, A0A0L9TPU9, A0A0L9TUC0, A0A0L9TZQ2, A0A0L9U0U9, A0A0L9U6H8, A0A0L9UGR3, A0A0L9UIB9, A0A0L9UKI3, A0A0L9UNR0, A0A0L9UR86, A0A0L9USZ7, A0A0L9UU77, A0A0L9UU98, A0A0L9UWV4, A0A0L9UYF9, A0A0L9UYW8, A0A0L9V1U5, A0A0L9V2E5, A0A0L9VBV4, A0A0L9VC17, A0A0L9VCQ0, A0A0L9VDT9, A0A0L9VFK7, A0A0L9VGJ7, A0A0L9VKK7
Mixed, incl. Hydrophobic seed protein domain, and Protein NDR1-like: A0A0L9T446, A0A0L9TQA6, A0A0L9TQX9, A0A0L9TRI6, A0A0L9TUX6, A0A0L9TX84, A0A0L9U353, A0A0L9U618, A0A0L9UFQ2, A0A0L9UNE3, A0A0L9UTA4, A0A0L9UTK8, A0A0L9UW70, A0A0L9UZF6, A0A0L9V038, A0A0L9V5H2, A0A0L9V775, A0A0L9V908, A0A0L9V9I6, A0A0L9VEB6, A0A0L9VF01, A0A0L9VS78
Mixed, incl. Nuclear outer membrane, and Hydrophobic seed protein domain: A0A0L9T446, A0A0L9TUX6, A0A0L9U353, A0A0L9UFQ2, A0A0L9UNE3, A0A0L9UTA4, A0A0L9UTK8, A0A0L9UZF6, A0A0L9V5H2, A0A0L9V908, A0A0L9V9I6, A0A0L9VEB6, A0A0L9VF01, A0A0L9VS78
Mixed, incl. Prp19 complex, and Pre-mRNA-splicing factor SLU7: A0A0L9T4S4, A0A0L9T7W1, A0A0L9T997, A0A0L9TEZ4, A0A0L9THB7, A0A0L9TUC0, A0A0L9TZQ2, A0A0L9U0U9, A0A0L9U6H8, A0A0L9UGR3, A0A0L9UIB9, A0A0L9UNR0, A0A0L9UR86, A0A0L9USZ7, A0A0L9UU77, A0A0L9UU98, A0A0L9UWV4, A0A0L9UYF9, A0A0L9UYW8, A0A0L9V1U5, A0A0L9VBV4, A0A0L9VC17, A0A0L9VDT9, A0A0L9VFK7, A0A0L9VGJ7
Mixed, incl. GEX1/Brambleberry, and Hydrophobic seed protein domain: A0A0L9UTK8, A0A0L9UZF6, A0A0L9V5H2, A0A0L9VF01, A0A0L9VS78
Prp19 complex, and AAA domain: A0A0L9T7W1, A0A0L9T997, A0A0L9THB7, A0A0L9TUC0, A0A0L9TZQ2, A0A0L9U0U9, A0A0L9UGR3, A0A0L9UR86, A0A0L9USZ7, A0A0L9UU77, A0A0L9UU98, A0A0L9UWV4, A0A0L9UYF9, A0A0L9UYW8, A0A0L9V1U5, A0A0L9VFK7, A0A0L9VGJ7
Mixed, incl. Nuclear outer membrane, and Nuclear inner membrane: A0A0L9T446, A0A0L9UNE3, A0A0L9UTA4, A0A0L9V908, A0A0L9V9I6, A0A0L9VEB6
Prp19 complex, and AAA domain: A0A0L9T997, A0A0L9TUC0, A0A0L9U0U9, A0A0L9USZ7, A0A0L9UU77, A0A0L9UU98, A0A0L9UWV4, A0A0L9UYF9, A0A0L9V1U5, A0A0L9VFK7, A0A0L9VGJ7
Mixed, incl. Ataxin2-like, and Calcium-dependent phospholipid binding: A0A0L9T3Z3, A0A0L9T4I0, A0A0L9U813, A0A0L9UDE5, A0A0L9VUK6
U2-type catalytic step 2 spliceosome, and post-mRNA release spliceosomal complex: A0A0L9T997, A0A0L9U0U9, A0A0L9UU98, A0A0L9V1U5, A0A0L9VFK7, A0A0L9VGJ7
Mixed, incl. Nuclear outer membrane, and GEX1/Brambleberry: A0A0L9U1C1, A0A0L9U9I9, A0A0L9UMG6, A0A0L9V208, A0A0L9VRN1
Mixed, incl. FHY3/FAR1 family, and Chromatin modification-related protein EAF1A/B: A0A0L9T8J3, A0A0L9TAV4, A0A0L9TDH4, A0A0L9TEG7, A0A0L9TMG9, A0A0L9U0C0, A0A0L9U544, A0A0L9UFK2, A0A0L9UHJ6, A0A0L9UM57, A0A0L9UPV2, A0A0L9US02, A0A0L9UV26, A0A0L9UZ62, A0A0L9V0E8, A0A0L9V7C7, A0A0L9V7Y7, A0A0L9V8T9, A0A0L9V8V5, A0A0L9V932, A0A0L9V9D7, A0A0L9V9Z4, A0A0L9VEU4, A0A0L9VEZ5, A0A0L9VL59, A0A0L9VTN5
Mixed, incl. FHY3/FAR1 family, and Chromatin modification-related protein EAF1A/B: A0A0L9TAV4, A0A0L9TMG9, A0A0L9U0C0, A0A0L9U544, A0A0L9UHJ6, A0A0L9UM57, A0A0L9US02, A0A0L9UZ62, A0A0L9V0E8, A0A0L9V7Y7, A0A0L9V9D7, A0A0L9V9Z4, A0A0L9VEU4, A0A0L9VEZ5, A0A0L9VL59, A0A0L9VTN5
Mixed, incl. Kelch motif, and DYW domain: A0A0L9U0C0, A0A0L9UZ62, A0A0L9V7Y7, A0A0L9V9Z4, A0A0L9VEZ5
LIM-domain binding protein, and FHY3/FAR1 family: A0A0L9TAV4, A0A0L9V0E8, A0A0L9V9D7, A0A0L9VEU4, A0A0L9VL59
Mixed, incl. FHY3/FAR1 family, and LIM-domain binding protein: A0A0L9T8J3, A0A0L9TDH4, A0A0L9TEG7, A0A0L9UFK2, A0A0L9UPV2, A0A0L9UV26, A0A0L9V7C7, A0A0L9V8T9, A0A0L9V8V5, A0A0L9V932
Mixed, incl. Protein of unknown function DUF1442, and RF2-like transcription factor, bZIP domain: A0A0L9TDH4, A0A0L9TEG7, A0A0L9UPV2, A0A0L9V7C7, A0A0L9V8T9
Mixed, incl. Kelch repeat F-box protein SAGL1-like, and Vacuolar protein sorting-associated protein 62: A0A0L9T7A0, A0A0L9TKB6, A0A0L9TKH6, A0A0L9TR32, A0A0L9TRK6, A0A0L9TYY2, A0A0L9U6H7, A0A0L9UJR6, A0A0L9UPL5, A0A0L9VHS3, A0A0L9VI96
Mixed, incl. Kelch, and NADH dehydrogenase complex assembly: A0A0L9T7A0, A0A0L9TYY2, A0A0L9U6H7, A0A0L9UPL5, A0A0L9VHS3
Nucleoside transporter, and Acquisition of seed longevity: A0A0L9TNN1, A0A0L9TUC4, A0A0L9UKW1, A0A0L9UM05, A0A0L9VFS4
Mixed, incl. Cysteine-type endopeptidase inhibitor activity, and Zinc finger CCCH domain-containing protein 13/40: A0A0L9TF01, A0A0L9TJ06, A0A0L9TJZ1, A0A0L9TRI1, A0A0L9U2Z9, A0A0L9U3F2, A0A0L9U6W1, A0A0L9U842, A0A0L9UBG2, A0A0L9UEY8, A0A0L9UFM7, A0A0L9UHT4, A0A0L9UHX6, A0A0L9UL00, A0A0L9UV48, A0A0L9V5K7, A0A0L9V800, A0A0L9V8V7, A0A0L9VBQ7, A0A0L9VFM9, A0A0L9VHQ5, A0A0L9VHQ8, A0A0L9VHR9, A0A0L9VHT5, A0A0L9VI77, A0A0L9VI82, A0A0L9VIR6, A0A0L9VIR7, A0A0L9VIS0, A0A0L9VIW9, A0A0L9VKW3, A0A0L9VPI0
Mixed, incl. Cysteine-type endopeptidase inhibitor activity, and Zinc finger CCCH domain-containing protein 13/40: A0A0L9TF01, A0A0L9TJ06, A0A0L9TRI1, A0A0L9U2Z9, A0A0L9U3F2, A0A0L9U842, A0A0L9UEY8, A0A0L9UFM7, A0A0L9UHT4, A0A0L9UHX6, A0A0L9V5K7, A0A0L9V8V7, A0A0L9VHQ5, A0A0L9VHQ8, A0A0L9VI77, A0A0L9VI82, A0A0L9VIS0, A0A0L9VKW3, A0A0L9VPI0
Mixed, incl. Cysteine-type endopeptidase inhibitor activity, and Zinc finger CCCH domain-containing protein 13/40: A0A0L9TF01, A0A0L9TJ06, A0A0L9TRI1, A0A0L9U2Z9, A0A0L9U3F2, A0A0L9U842, A0A0L9UEY8, A0A0L9UFM7, A0A0L9UHX6, A0A0L9V5K7, A0A0L9VHQ5, A0A0L9VI77, A0A0L9VIS0, A0A0L9VPI0
Mixed, incl. Regulation of cellular amine metabolic process, and Cysteine-type endopeptidase inhibitor activity: A0A0L9TJ06, A0A0L9U2Z9, A0A0L9UFM7, A0A0L9UHX6, A0A0L9VHQ5
Mixed, incl. Zinc finger CCCH domain-containing protein 13/40, and Cysteine-type endopeptidase inhibitor activity: A0A0L9TRI1, A0A0L9U3F2, A0A0L9U842, A0A0L9UEY8, A0A0L9V5K7, A0A0L9VI77
Mixed, incl. Cysteine-type endopeptidase inhibitor activity, and Plant specific eukaryotic initiation factor 4B: A0A0L9TJZ1, A0A0L9U6W1, A0A0L9UBG2, A0A0L9UL00, A0A0L9V800, A0A0L9VBQ7, A0A0L9VFM9, A0A0L9VHR9, A0A0L9VIR6, A0A0L9VIR7, A0A0L9VIW9
Mixed, incl. Domain of unknown function DUF4408, and Cysteine-type endopeptidase inhibitor activity: A0A0L9TJZ1, A0A0L9UBG2, A0A0L9UL00, A0A0L9VHR9, A0A0L9VIR7, A0A0L9VIW9
Mostly uncharacterized, incl. Legume lectin, and Apical protein localization: A0A0L9TG30, A0A0L9TG66, A0A0L9TIE0, A0A0L9TIV5, A0A0L9TMS4, A0A0L9TN45, A0A0L9TNP8, A0A0L9TP07, A0A0L9TPC3, A0A0L9TU75, A0A0L9TWU6, A0A0L9TXP9, A0A0L9TYR8, A0A0L9U0K1, A0A0L9U329, A0A0L9U3T9, A0A0L9U597, A0A0L9U5K6, A0A0L9U6Y8, A0A0L9U869, A0A0L9U8H3, A0A0L9U8T1, A0A0L9U934, A0A0L9U9B3, A0A0L9U9F8, A0A0L9UB09, A0A0L9UF17, A0A0L9UF93, A0A0L9UGR6, A0A0L9UJ63, A0A0L9UQC9, A0A0L9UQU1, A0A0L9URZ6, A0A0L9V0U5, A0A0L9V1F4, A0A0L9V1S2, A0A0L9V221, A0A0L9V564, A0A0L9V5I7, A0A0L9V8F9, A0A0L9VAQ7, A0A0L9VD96, A0A0L9VE21, A0A0L9VHU5, A0A0L9VI92, A0A0L9VIR3, A0A0L9VJ00, A0A0L9VKZ7, A0A0L9VQ18, A0A0L9VTA1, A0A0L9VTV7
Mostly uncharacterized, incl. Apical protein localization, and Myb/SANT-like DNA-binding domain 4: A0A0L9TG30, A0A0L9TG66, A0A0L9TIE0, A0A0L9TIV5, A0A0L9TPC3, A0A0L9TU75, A0A0L9TWU6, A0A0L9TYR8, A0A0L9U0K1, A0A0L9U329, A0A0L9U597, A0A0L9U5K6, A0A0L9U6Y8, A0A0L9U869, A0A0L9U8H3, A0A0L9U8T1, A0A0L9U934, A0A0L9U9B3, A0A0L9U9F8, A0A0L9UB09, A0A0L9UF17, A0A0L9UF93, A0A0L9UGR6, A0A0L9UJ63, A0A0L9UQC9, A0A0L9UQU1, A0A0L9URZ6, A0A0L9V0U5, A0A0L9V1F4, A0A0L9V1S2, A0A0L9V221, A0A0L9V5I7, A0A0L9V8F9, A0A0L9VAQ7, A0A0L9VD96, A0A0L9VE21, A0A0L9VHU5, A0A0L9VJ00, A0A0L9VKZ7, A0A0L9VQ18, A0A0L9VTA1, A0A0L9VTV7
Mostly uncharacterized, incl. Apical protein localization, and Domain of unknown function DUF668: A0A0L9TG66, A0A0L9TIE0, A0A0L9TIV5, A0A0L9TPC3, A0A0L9TWU6, A0A0L9TYR8, A0A0L9U0K1, A0A0L9U329, A0A0L9U597, A0A0L9U5K6, A0A0L9U6Y8, A0A0L9U869, A0A0L9U8H3, A0A0L9U8T1, A0A0L9U934, A0A0L9U9F8, A0A0L9UB09, A0A0L9UF17, A0A0L9UF93, A0A0L9UGR6, A0A0L9UJ63, A0A0L9URZ6, A0A0L9V0U5, A0A0L9V1F4, A0A0L9V1S2, A0A0L9V221, A0A0L9V8F9, A0A0L9VAQ7, A0A0L9VD96, A0A0L9VE21, A0A0L9VKZ7, A0A0L9VQ18, A0A0L9VTA1, A0A0L9VTV7
Mixed, incl. Apical protein localization, and Double-strand break repair involved in meiotic recombination: A0A0L9TG66, A0A0L9TIE0, A0A0L9TIV5, A0A0L9TPC3, A0A0L9U329, A0A0L9U869, A0A0L9UF93, A0A0L9UGR6, A0A0L9URZ6, A0A0L9V1F4, A0A0L9V221, A0A0L9V8F9, A0A0L9VAQ7, A0A0L9VTV7
Mixed, incl. Apical protein localization, and Growth-regulating factor: A0A0L9TG66, A0A0L9TIV5, A0A0L9U869, A0A0L9UGR6, A0A0L9V8F9, A0A0L9VTV7
Mixed, incl. Double-strand break repair involved in meiotic recombination, and BTB/POZ domain: A0A0L9TPC3, A0A0L9U329, A0A0L9URZ6, A0A0L9V1F4, A0A0L9VAQ7
Mixed, incl. Myb/SANT-like DNA-binding domain 4, and S-locus-specific glycoprotein/EP1: A0A0L9TWU6, A0A0L9TYR8, A0A0L9U0K1, A0A0L9U597, A0A0L9U6Y8, A0A0L9U8T1, A0A0L9U934, A0A0L9U9F8, A0A0L9UB09, A0A0L9UF17, A0A0L9UJ63, A0A0L9V0U5, A0A0L9V1S2, A0A0L9VD96, A0A0L9VQ18, A0A0L9VTA1
